One subsystem of EMBL GEMs Microtetraspora malaysiensis NBRC 100735, a genome-scale metabolic model of Microtetraspora malaysiensis NBRC 100735: 21 reactions and 24 genes.
The model file names no subsystems; reactions are grouped by the subsystem or pathway that their identifiers have in BiGG, VMH, KEGG or MetaCyc, so a group may be only a fragment of its pathway.

1. 3-hydroxyisobutyryl-CoA hydrolase, EC 3.1.2.4
   H2O + (S)-3-Hydroxyisobutyryl-CoA => Coenzyme A + H+ + 3-Hydroxy-2-methylpropanoate  (cytosol)
   Genes: WP_067134690.1

2. 3-hydroxyisobutyrate dehydrogenase, EC 1.1.1.35
   Nicotinamide adenine dinucleotide + 3-Hydroxy-2-methylpropanoate => H+ + Nicotinamide adenine dinucleotide - reduced + (S)-Methylmalonate semialdehyde  (cytosol)

3. Acyl CoA dehydrogenase  isobutyryl CoA, EC 1.3.99.2
   O2 + 2 Isobutyryl-CoA => 2 H2O + 2 2-Methylprop-2-enoyl-CoA  (cytosol)
   Genes: WP_067133246.1 or WP_067142396.1

4. Dihydroxy-acid dehydratase (2,3-dihydroxy-3-methylbutanoate), EC 4.2.1.9
   (R)-2,3-Dihydroxy-3-methylbutanoate => 3-Methyl-2-oxobutanoate + H2O  (cytosol)
   Genes: WP_067135888.1 or WP_067137175.1 or WP_067138386.1 or WP_067141080.1

5. 2-isopropylmalate synthase, EC 2.3.3.13
   3-Methyl-2-oxobutanoate + Acetyl-CoA + H2O => 3-Carboxy-3-hydroxy-4-methylpentanoate + Coenzyme A + H+  (cytosol)
   Genes: WP_067125458.1 or WP_067133121.1

6. 2-isopropylmalate hydratase, EC 4.2.1.33
   2-Isopropylmaleate + H2O <=> 3-Carboxy-3-hydroxy-4-methylpentanoate  (cytosol)
   Genes: WP_067125432.1 and WP_067125435.1

7. Valine dehydrogenase, EC 1.4.1.23, 1.4.1.9
   H2O + Nicotinamide adenine dinucleotide + L-Valine <=> 3-Methyl-2-oxobutanoate + H+ + Nicotinamide adenine dinucleotide - reduced + Ammonium  (cytosol)
   Genes: WP_084259324.1

8. Valine transaminase, EC 2.6.1.6
   2-Oxoglutarate + L-Valine <=> 3-Methyl-2-oxobutanoate + L-Glutamate  (cytosol)
   Genes: WP_067125465.1 or WP_067134421.1 or WP_067134728.1

9. Valine-pyruvate aminotransferase, EC 2.6.1.66
   3-Methyl-2-oxobutanoate + L-Alanine => Pyruvate + L-Valine  (cytosol)
   Genes: WP_067138750.1

10. 2-aceto-2-hydroxybutanoate synthase, EC 2.2.1.6
   2-Oxobutanoate + H+ + Pyruvate => (S)-2-Aceto-2-hydroxybutanoate + CO2  (cytosol)

11. Ketol-acid reductoisomerase (2-Acetolactate), EC 1.1.1.86
   (S)-2-Aceto-2-hydroxybutanoate + H+ + Nicotinamide adenine dinucleotide phosphate - reduced <=> (R)-2,3-Dihydroxy-3-methylpentanoate + Nicotinamide adenine dinucleotide phosphate  (cytosol)
   Genes: WP_067126145.1

12. Dihydroxy-acid dehydratase (2,3-dihydroxy-3-methylpentanoate), EC 4.2.1.9
   (R)-2,3-Dihydroxy-3-methylpentanoate => (S)-3-Methyl-2-oxopentanoate + H2O  (cytosol)
   Genes: WP_067135888.1 or WP_067137175.1 or WP_067138386.1 or WP_067141080.1

13. Isoleucine transaminase, EC 2.6.1.42
   2-Oxoglutarate + L-Isoleucine <=> (S)-3-Methyl-2-oxopentanoate + L-Glutamate  (cytosol)
   Genes: WP_067125465.1 or WP_067134421.1

14. Leucine transaminase, EC 2.6.1.67
   2-Oxoglutarate + L-Leucine <=> 4-Methyl-2-oxopentanoate + L-Glutamate  (cytosol)
   Genes: WP_067125465.1 or WP_067134421.1 or WP_067134728.1

15. L leucine dehydrogenase, EC 1.4.1.9
   H2O + L-Leucine + Nicotinamide adenine dinucleotide <=> 4-Methyl-2-oxopentanoate + H+ + Nicotinamide adenine dinucleotide - reduced + Ammonium  (cytosol)
   Genes: WP_084259324.1

16. Acetolactate synthase, EC 2.2.1.6
   H+ + 2 Pyruvate => (S)-2-Acetolactate + CO2  (cytosol)
   Genes: (WP_067125525.1 and WP_067125528.1) or (WP_067125525.1 and WP_067125851.1) or (WP_067125525.1 and WP_067134963.1)

17. Ketol-acid reductoisomerase (2,3-dihydroxy-3-methylbutanoate), EC 1.1.1.86
   (R)-2,3-Dihydroxy-3-methylbutanoate + Nicotinamide adenine dinucleotide phosphate <=> (S)-2-Acetolactate + H+ + Nicotinamide adenine dinucleotide phosphate - reduced  (cytosol)
   Genes: WP_067126145.1

18. 3-isopropylmalate dehydrogenase, EC 1.1.1.85
   3-Carboxy-2-hydroxy-4-methylpentanoate + Nicotinamide adenine dinucleotide => 3-Carboxy-4-methyl-2-oxopentanoate + H+ + Nicotinamide adenine dinucleotide - reduced  (cytosol)
   Genes: WP_067125468.1

19. 2-Oxo-4-methyl-3-carboxypentanoate decarboxylation, EC 1.1.1.85
   3-Carboxy-4-methyl-2-oxopentanoate + H+ => 4-Methyl-2-oxopentanoate + CO2  (cytosol)
   Genes: none (spontaneous)

20. 3-isopropylmalate dehydratase, EC 4.2.1.33
   3-Carboxy-2-hydroxy-4-methylpentanoate <=> 2-Isopropylmaleate + H2O  (cytosol)
   Genes: WP_067125432.1 and WP_067125435.1

21. L-threonine deaminase, EC 4.3.1.19
   L-Threonine => 2-Oxobutanoate + Ammonium  (cytosol)
   Genes: WP_067130290.1 or WP_067135383.1

Subsystem: Valine, leucine, and isoleucine metabolism